Pathway: Glycerolipid metabolism - Erwinia sp. E602
KEGG pathway erwe00561
Organism: Erwinia sp. E602 (Prokaryotes > Bacteria > Enterobacteria > Erwinia)
The steps and any description are KEGG's general ones. This genome's genes are matched to them by orthology.
Class: Metabolism > Lipid metabolism

[Reactions]
  sn-Glycerol 3-phosphate => 1-Acyl-sn-glycerol 3-phosphate. sn-Glycerol 3-phosphate + Acyl-CoA <=> 1-Acyl-sn-glycerol 3-phosphate + CoA (R00851, EC 2.3.1.15). Catalysed by glycerol-3-phosphate O-acyltransferase: plsB (GKQ23_21955).
  1-Acyl-sn-glycerol 3-phosphate => Phosphatidate. Phosphatidate + CoA <=> 1-Acyl-sn-glycerol 3-phosphate + Acyl-CoA (R02241, EC 2.3.1.51). Catalysed by 1-acyl-sn-glycerol-3-phosphate acyltransferase: GKQ23_04425.
  Glycerol => sn-Glycerol 3-phosphate. ATP + Glycerol <=> ADP + sn-Glycerol 3-phosphate (R00847, EC 2.7.1.30). Catalysed by glycerol kinase: GKQ23_10575, glpK (GKQ23_22825).
  Acyl phosphate + sn-Glycerol 3-phosphate => 1-Acyl-sn-glycerol 3-phosphate. Acyl phosphate + sn-Glycerol 3-phosphate <=> 1-Acyl-sn-glycerol 3-phosphate + Orthophosphate (R12241, EC 2.3.1.275). Catalysed by acyl phosphate:glycerol-3-phosphate acyltransferase: plsY (GKQ23_04275).
  1,2-Diacyl-sn-glycerol => Phosphatidate. ATP + 1,2-Diacyl-sn-glycerol <=> ADP + Phosphatidate (R02240, EC 2.7.1.107). Catalysed by diacylglycerol kinase (ATP): GKQ23_21950.
  Digalactosyl-diacylglycerol => 1,2-Diacyl-3-beta-D-galactosyl-sn-glycerol. Digalactosyl-diacylglycerol + H2O <=> 1,2-Diacyl-3-beta-D-galactosyl-sn-glycerol + D-Galactose (R04470, EC 3.2.1.22). Catalysed by alpha-galactosidase: melA (GKQ23_09345); alpha-galactosidase: GKQ23_20965.
  D-Glyceraldehyde <=> D-Glycerate. D-Glyceraldehyde + NAD+ + H2O <=> D-Glycerate + NADH + H+ (R01752, EC 1.2.1.3). Catalysed by aldehyde dehydrogenase (NAD+): GKQ23_09775.
  D-Glycerate => 2-Phospho-D-glycerate. D-Glycerate + ATP <=> 2-Phospho-D-glycerate + ADP (R08572, EC 2.7.1.165). Catalysed by glycerate 2-kinase: GKQ23_00385, GKQ23_21445.
  Glycerol <=> D-Glyceraldehyde. Glycerol + NADP+ <=> D-Glyceraldehyde + NADPH + H+ (R01041, EC 1.1.1.2). Catalysed by alcohol dehydrogenase (NADP+): GKQ23_01630, GKQ23_21850.
  Acyl-[acyl-carrier protein] => Acyl phosphate. Acyl-[acyl-carrier protein] + Orthophosphate <=> Acyl phosphate + Acyl-carrier protein (R12240, EC 2.3.1.274). Catalysed by phosphate acyltransferase: plsX (GKQ23_15360).
